A KEGG organism pathway
Organism: Gluconobacter oxydans H24 (Prokaryotes > Bacteria > Alphaproteobacteria > Gluconobacter)
Genes are placed on KEGG's reference pathway by orthology. The organism may not use every step.

[Reactions]
  L-Glutamate => L-Glutamyl 5-phosphate. ATP + L-Glutamate <=> ADP + L-Glutamyl 5-phosphate (R00239, EC 2.7.2.11). Catalysed by glutamate 5-kinase: B932_2340.
  L-Glutamyl 5-phosphate => L-Glutamate 5-semialdehyde. L-Glutamate 5-semialdehyde + Orthophosphate + NADP+ <=> L-Glutamyl 5-phosphate + NADPH + H+ (R03313, EC 1.2.1.41). Catalysed by glutamate-5-semialdehyde dehydrogenase: B932_0964.

[Compounds on the reference map, across all species]
CoA; L-Glutamate; Malonyl-CoA; L-Proline; Pantetheine; Pantetheine 4'-phosphate; L-Glutamate 5-semialdehyde; L-Glutamyl 5-phosphate; (S)-1-Pyrroline-5-carboxylate; Thienamycin; (5R)-Carbapen-2-em-3-carboxylate; Epithienamycin E; (2S,5S)-trans-Carboxymethylproline; (3S,5S)-Carbapenam-3-carboxylic acid; 8-Dehydroxythienamycin; Northienamycin; PS-5; OA-6129 B1; OA-6129 B2; N-Acetylthienamycin; Epithienamycin F; OA-6129 A; OA-6129 C; MM 4550; Deacetylepithienamycin F; C20818; C20819; 2,3-Dihydrothienamycin; C20821; C20822; C20823; (2R,3R,5R)-2-(S-Pantetheinyl)-carbapenam-3-carboxylate; (2R,3R,5S,6R)-6-(Methyl)-2-(S-pantetheinyl)-carbapenam-3-carboxylate; (2R,3R,5S,6R)-6-(Ethyl)-2-(S-pantetheinyl)-carbapenam-3-carboxylate; C23073

This pathway is Carbapenem biosynthesis - Gluconobacter oxydans H24.
KEGG pathway goh00332
Class: Metabolism > Biosynthesis of other secondary metabolites

Carbapenems are broad-spectrum beta-lactam antibiotics, which are often considered as the antibiotics of last resort. A naturally occurring carbapenem, thienamycin, was first discovered in Streptomyces cattleya. This diagram shows how a simple carbapenem, carbapenem-3-carboxylate, is synthesized from malonyl-CoA and pyrroline-5-carboxylate. For structurally complex carbapenems, such as thienamycin, olivanic acid, epi-thienamycin and carbapenems of the OA-6129 group, uncertainty remains about the mechanism and timing for the inversion of the C-5 carbapenam bridgehead, the desaturation of the C-2/C-3 bond and the attachment of the C-2 and C-6 side chains.

[Related pathways]
  Arginine and proline metabolism
